Path2Models BMID000000140992: Benzoate degradation
Organism: Haliangium ochraceum (strain DSM 14365 / JCM 11303 / SMP-2)
11 reactions and 40 genes.
The model assigns no subsystems; reactions are grouped by the KEGG pathway of their KEGG reaction, so a group may be only a fragment of its pathway. Arrows are two-way because the pipeline did not curate directions.

1. (S)-3-Hydroxybutanoyl-CoA hydro-lyase, EC 4.2.1.-, 4.2.1.116, 4.2.1.17, 4.2.1.55
   H2O + crotonoyl-CoA(4-) <-> (S)-3-hydroxybutanoyl-CoA(4-)  (intracellular)
   Genes: Hoch_0473 or Hoch_1658 or Hoch_1660 or Hoch_3456 or MetaCyc_GI43_483_MONOMER or MetaCyc_GI43_1181_MONOMER or MetaCyc_GI43_1193_MONOMER or MetaCyc_GI43_1667_MONOMER or MetaCyc_GI43_3613_MONOMER or MetaCyc_GI43_3802_MONOMER or MetaCyc_GI43_4639_MONOMER or MetaCyc_GI43_4820_MONOMER or MetaCyc_GI43_4923_MONOMER or MetaCyc_GI43_5233_MONOMER or MetaCyc_GI43_5533_MONOMER or MetaCyc_GI43_6519_MONOMER

2. (S)-3-Hydroxybutanoyl-CoA:NADP+ oxidoreductase, EC 1.1.1.157, 1.1.1.35
   H(+) + acetoacetyl-CoA(4-) + NADPH <-> (S)-3-hydroxybutanoyl-CoA(4-) + NADP(+)  (intracellular)
   Genes: Hoch_1177 or Hoch_2950 or Hoch_3320 or Hoch_3780 or Hoch_1658 or Hoch_1660 or Hoch_2339 or Hoch_3456 or Hoch_6697

3. Acetyl-CoA:acetyl-CoA C-acetyltransferase, EC 2.3.1.16, 2.3.1.9
   CoA + acetoacetyl-CoA(4-) <-> 2 acetyl-CoA(4-)  (intracellular)
   Genes: Hoch_1657 or Hoch_3781

4. Succinyl-CoA:acetyl-CoA C-acyltransferase, EC 2.3.1.-, 2.3.1.16, 2.3.1.174
   CoA + 3-oxoadipyl-CoA(5-) <-> acetyl-CoA(4-) + succinyl-CoA(5-)  (intracellular)
   Genes: Hoch_3455 or Hoch_6698

5. acetaldehyde:NAD+ oxidoreductase (CoA-acetylating), EC 1.2.1.10
   H(+) + NADH(2-) + acetyl-CoA(4-) <-> CoA + acetaldehyde + NAD(+)  (intracellular)
   Genes: Hoch_5813 or MetaCyc_GI43_2712_MONOMER or MetaCyc_GI43_4056_MONOMER or MetaCyc_GI43_4591_MONOMER or MetaCyc_GI43_4982_MONOMER or MetaCyc_GI43_5273_MONOMER or MetaCyc_GI43_5333_MONOMER or MetaCyc_GI43_5858_MONOMER

6. 4-hydroxy-2-oxopentanoate pyruvate-lyase (acetaldehyde-forming), EC 4.1.3.39
   pyruvate + acetaldehyde <-> 4-hydroxy-2-oxopentanoate  (intracellular)
   Genes: Hoch_1083

7. benzene,NADH:oxygene 1,2-oxidoreductase, EC 1.14.12.3
   H(+) + NADH(2-) + benzene + dioxygen <-> cis-1,2-dihydrobenzene-1,2-diol + NAD(+)  (intracellular)
   Genes: Hoch_5508

8. 2-Hydroxymuconate semialdehyde:NAD+ 6-oxidoreductase, EC 1.2.1.-, 1.2.1.32, 1.2.1.85
   2-Hydroxymuconate semialdehyde + H2O + NAD(+) <-> H(+) + NADH(2-) + (3E)-2-oxohex-3-enedioate  (intracellular)
   Genes: MetaCyc_GI43_4403_MONOMER

9. 4-Oxalocrotonate carboxy-lyase, EC 4.1.1.77
   H(+) + (3E)-2-oxohex-3-enedioate <-> CO(2) + 2-Hydroxy-2,4-pentadienoate  (intracellular)

10. benzoate:CoA ligase (AMP-forming), EC 6.2.1.25
   diphosphate(3-) + AMP + benzoyl-CoA <-> CoA + benzoate + ATP  (intracellular)
   Genes: MetaCyc_GI43_5133_MONOMER or MetaCyc_GI43_6582_MONOMER

11. 4-Hydroxybenzoyl-CoA hydrolase, EC 3.1.2.23
   H2O + 4-hydroxybenzoyl-CoA(4-) <-> H(+) + CoA + 4-hydroxybenzoate  (intracellular)
   Genes: MetaCyc_GI43_704_MONOMER

Genes: Hoch_0473, Hoch_1658, Hoch_1660, Hoch_3456, MetaCyc_GI43_483_MONOMER, MetaCyc_GI43_1181_MONOMER, MetaCyc_GI43_1193_MONOMER, MetaCyc_GI43_1667_MONOMER, MetaCyc_GI43_3613_MONOMER, MetaCyc_GI43_3802_MONOMER, MetaCyc_GI43_4639_MONOMER, MetaCyc_GI43_4820_MONOMER, MetaCyc_GI43_4923_MONOMER, MetaCyc_GI43_5233_MONOMER, MetaCyc_GI43_5533_MONOMER, MetaCyc_GI43_6519_MONOMER, Hoch_1657, Hoch_3781, Hoch_1083, Hoch_5508, Hoch_1177, Hoch_2950, Hoch_3320, Hoch_3780, Hoch_2339, Hoch_6697, Hoch_3455, Hoch_6698, Hoch_5813, MetaCyc_GI43_2712_MONOMER, MetaCyc_GI43_4056_MONOMER, MetaCyc_GI43_4591_MONOMER, MetaCyc_GI43_4982_MONOMER, MetaCyc_GI43_5273_MONOMER, MetaCyc_GI43_5333_MONOMER, MetaCyc_GI43_5858_MONOMER, MetaCyc_GI43_5133_MONOMER, MetaCyc_GI43_6582_MONOMER, MetaCyc_GI43_4403_MONOMER, MetaCyc_GI43_704_MONOMER